Cell wall organisation > hemicellulose > xylan > biosynthesis > glucuronosyltransferase activities
Glycine max, MapMan bin assignment (PLAZA 5.0)

Identifier: 21.2.2.1.2
Parent bin: Cell wall organisation > hemicellulose > xylan > biosynthesis
Child terms with annotated genes: Cell wall organisation > hemicellulose > xylan > biosynthesis > glucuronosyltransferase activities > glucuronosyltransferase (GUX) (11); Cell wall organisation > hemicellulose > xylan > biosynthesis > glucuronosyltransferase activities > glucuronoxylan glucuronosyltransferase (IRX7) (4)

Cell wall organisation > hemicellulose > xylan > biosynthesis > glucuronosyltransferase activities > glucuronosyltransferase (GUX) (11):
- Glyma.05G060701
- LOC100780439 (UDP-glucuronate:xylan alpha-glucuronosyltransferase 1)
- LOC100780684 (UDP-glucuronate:xylan alpha-glucuronosyltransferase 2)
- LOC100783884 (UDP-glucuronate:xylan alpha-glucuronosyltransferase 1)
- LOC100787339 (putative UDP-glucuronate:xylan alpha-glucuronosyltransferase 3)
- LOC100795248 (UDP-glucuronate:xylan alpha-glucuronosyltransferase 2)
- LOC100796246 (putative UDP-glucuronate:xylan alpha-glucuronosyltransferase 3)
- LOC100809361 (UDP-glucuronate:xylan alpha-glucuronosyltransferase 1)
- LOC100809680 (putative UDP-glucuronate:xylan alpha-glucuronosyltransferase 4)
- LOC100812365 (UDP-glucuronate:xylan alpha-glucuronosyltransferase 2)
- LOC100818347 (putative UDP-glucuronate:xylan alpha-glucuronosyltransferase 4)

Cell wall organisation > hemicellulose > xylan > biosynthesis > glucuronosyltransferase activities > glucuronoxylan glucuronosyltransferase (IRX7) (4):
- Glyma.11G193500
- LOC100782077 (probable glucuronoxylan glucuronosyltransferase IRX7)
- LOC100797984 (probable glucuronoxylan glucuronosyltransferase IRX7)
- LOC100807050 (probable glucuronoxylan glucuronosyltransferase IRX7)
